EMBL GEMs Pseudomonas balearica DSM 6083 DSM6083 SP1402, a genome-scale metabolic model of Pseudomonas balearica DSM 6083 DSM6083 SP1402: subsystems with one or two reactions
The model file names no subsystems; reactions are grouped by the subsystem or pathway that their identifiers have in BiGG, VMH, KEGG or MetaCyc, so a group may be only a fragment of its pathway.

Benzoate degradation
- CoA + 3-Oxoadipyl-CoA → Acetyl-CoA + Succinyl-CoA in the cytosol. 3-oxoadipyl-CoA thiolase (EC 2.3.1.174), encoded by CL52_RS04835 [WP_043218860_1] or WP_043219437.1.

Aminosugars metabolism
- N-Acetyl-D-glucosamine 6-phosphate ⇌ N-Acetyl-D-glucosamine 1-phosphate in the cytosol. Phosphoacetylglucosamine mutase (EC 5.4.2.3), no gene assigned.

Nucleotides and nucleic acids
- ATP + Deoxycytidine → ADP + DCMP + H+ in the cytosol. Deoxycytidine kinase (EC 2.7.1.145, 2.7.1.213, 2.7.1.74), no gene assigned.
- 2 H2O + O2 + Urate → Allantoin + CO2 + Hydrogen peroxide in the cytosol. Uricase (EC 1.7.3.3), encoded by uraH [WP_041107346_1] or uraD [WP_043218999_1].

Nucleotide Metabolism
- AMP + Inorganic triphosphate ⇌ ADP + Diphosphate in the cytosol. Adenylate kinase (Inorganic triphosphate) (EC 2.7.4.3), no gene assigned.
- H+ + H2O + 5-Methylcytosine ⇌ Ammonium + Thymine in the cytosol. 5-Methylcytosine aminohydrolase (EC 3.5.4.1), encoded by tadA [WP_043219117_1].

Thiamine metabolism
- 5-amino-1-(5-phospho-D-ribosyl)imidazole + 2 H+ → 4-Amino-5-hydroxymethyl-2-methylpyrimidine + Glycolaldehyde + Phosphate in the cytosol. 4 amino 5 hydroxymethyl 2 methylpyrimidine synthetase, no gene assigned.

Coenzymes and prosthetic groups
- 5-amino-1-(5-phospho-D-ribosyl)imidazole + H2O → 4-Amino-5-hydroxymethyl-2-methylpyrimidine + Glycolaldehyde + 0.5 O2 + Phosphate in the cytosol. 4 amino 5 hydroxymethyl 2 methylpyrimidine synthetase, no gene assigned.

IMP Biosynthesis
- 5-amino-1-(5-phospho-D-ribosyl)imidazole + CO2 ⇌ 5-amino-1-(5-phospho-D-ribosyl)imidazole-4-carboxylate + H+ in the cytosol. Phosphoribosylaminoimidazole carboxylase (EC 4.1.1.21), encoded by purE [WP_041109479_1] and CL52_RS19370 [WP_043222581_1].

Glycerolipid metabolism
- D-Glyceraldehyde + H+ + NADPH → Glycerol + NADP+ in the cytosol. Alcohol dehydrogenase  glycerol  NADP (EC 1.1.1.72), encoded by CL52_RS16550 [WP_041107667_1].
- D-Glyceraldehyde + H2O + NAD+ → (R)-Glycerate + 2 H+ + NADH in the cytosol. D-Glyceraldehyde dehydrogenase (EC 1.2.1.3), encoded by CL52_RS12895 [WP_041104425_1].

Redox Metabolism
- Hydrogen peroxide + Methanol → Formaldehyde + 2 H2O in the cytosol. Peroxidase (multiple substrates) (EC 1.11.1.7), encoded by katG [WP_043220516_1].
- Formaldehyde + H2O + NAD+ → Formate + 2 H+ + NADH in the cytosol. Aldehyde dehydrogenase  formaldehyde  NAD (EC 1.2.1.46), encoded by CL52_RS06025 [WP_043219105_1].

beta-Alanine metabolism
- Beta-Alanine + Pyruvate ⇌ L-Alanine + Malonate semialdehyde in the cytosol. B alanine pyruvate aminotransferase (EC 2.6.1.18), no gene assigned.

Alternate Carbon and Nitrogen source, Amines and Polyamines Metabolism
- Betaine aldehyde + H2O + NADP+ → Glycine betaine + 2 H+ + NADPH in the cytosol. Betaine-aldehyde dehydrogenase (EC 1.2.1.8), encoded by betB [WP_043220793_1].

Butanoate metabolism
- NAD+ + R R 2 3 Butanediol ⇌ H+ + NADH + R Acetoin in the cytosol. R R  butanediol dehydrogenase (EC 1.1.1.4), encoded by CL52_RS13975 [WP_043223203_1].
- CO2 + H2O ⇌ H+ + Bicarbonate in the cytosol. HCO3 equilibration reaction (EC 4.2.1.1), encoded by can [WP_041107521_1] (can also be spontaneous).

Other Amino Acid Metabolism
- Choline + NAD+ → Betaine aldehyde + H+ + NADH in the cytosol. Choline dehydrogenase (EC 1.1.1.1), encoded by CL52_RS02235 [WP_043218184_1] or betA [WP_043220791_1].
- D-Alanine + H2O + O2 → Hydrogen peroxide + Ammonium + Pyruvate in the cytosol. D amino acid oxidase (EC 1.4.3.3), encoded by thiO [WP_043218689_1].

Putative Transporters
- Cyanate [extracellular space] + H+ [extracellular space] → Cyanate [cytosol] + H+ [cytosol]. Cyanate transport via proton symport, encoded by CL52_RS06880 [WP_043222987_1].
- H+ [extracellular space] + Phenylpropanoate [extracellular space] ⇌ H+ [cytosol] + Phenylpropanoate [cytosol]. 3-phenylpropionate transport via proton symport, reversible, encoded by CL52_RS07840 [WP_043219633_1].

Pyrimidine metabolism
- CTP + H+ + H2O → Ammonium + UTP in the cytosol. DCTP deaminase (EC 3.5.4.13), encoded by dcd [WP_041106804_1].
- H2O + UTP → H+ + Phosphate + UDP in the cytosol. Nucleoside-triphosphatase (UTP) (EC 3.6.1.5), encoded by CL52_RS01035 [WP_052264501_1].

Purine metabolism
- ATP + Deoxyguanosine → ADP + DGMP + H+ in the cytosol. Deoxyguanosine kinase (EC 2.7.1.113, 2.7.1.145, 2.7.1.74), no gene assigned.

UTP/CTP de novo Synthesis
- (S)-Dihydroorotate + Menaquinone 6 ⇌ Orotate + Menaquinol 6 in the cytosol. DHORD3 (EC 1.3.3.1), encoded by CL52_RS08925 [WP_043219960_1].

Riboflavin metabolism
- GTP + 3 H2O → Formate + 2 H+ + Diphosphate + 2 5 Diamino 6 hydroxy 4 5 phosphoribosylamino pyrimidine in the cytosol. GTP cyclohydrolase II, encoded by ribA [WP_041107853_1] or ribBA [WP_041110844_1].
- H+ + H2O + 2 5 Diamino 6 hydroxy 4 5 phosphoribosylamino pyrimidine → 5-Amino-6-(5'-phosphoribosylamino)uracil + Ammonium in the cytosol. Diaminohydroxyphosphoribosylaminopyrimidine deaminase, encoded by ribD [WP_043222021_1].

Tetrahydrobiopterin
- H+ + NADH + 6,7-Dihydrobiopterin → NAD+ + Tetrahydrobiopterin in the cytosol. 6,7-dihydropteridine reductase (EC 1.5.1.34), no gene assigned.

Methane metabolism
- Formate + NAD+ → CO2 + NADH in the cytosol. Formate dehydrogenase (EC 1.2.1.2), encoded by fdhE [WP_041109098_1] and CL52_RS00560 [WP_041109100_1] and fdxH [WP_043222834_1].

Wood Ljungadhl Pathway
- CO2 + H+ + Ferredoxin (reduced form 4:2) → Formate + Ferredoxin (oxidized form 4:2) in the cytosol. Formate Dehydrogenase(Ferredoxin dependent), encoded by CL52_RS06130 [WP_043219125_1].

Photosynthesis
- H+ + NADP+ + 2 Reduced ferredoxin ⇌ NADPH + 2 Oxidized ferredoxin in the cytosol. Ferredoxin---NADP+ reductase (EC 1.18.1.2), no gene assigned.
- H+ + NADPH + 0.5 O2 → H2O + NADP+ in the cytosol. Mehler reaction (EC 1.6.3.2), encoded by CL52_RS14135 [WP_043221395_1].

Central Metabolism
- FAD + Glycerol 3-phosphate → Dihydroxyacetone phosphate + FADH2 in the cytosol. Glycerol-3-phosphate dehydrogenase (FAD) (EC 1.1.99.5), encoded by glpD [WP_043220998_1] or CL52_RS18095 [WP_043222221_1].
- Acetoacetate + Succinyl-CoA → Acetoacetyl-CoA + Succinate in the cytosol. 3-oxoacid CoA-transferase (Succinyl-CoA: acetoacetate) (EC 2.8.3.5), encoded by CL52_RS19325 [WP_041109497_1] or CL52_RS19330 [WP_043222568_1] or (CL52_RS19325 [WP_041109497_1] and CL52_RS19330 [WP_043222568_1]).

Glycolysis
- FAD [cytosol] + D-Gluconate [periplasm] ⇌ FADH2 [cytosol] + 2-Dehydro-D-gluconate [periplasm]. GADktpp (EC 1.1.99.3), no gene assigned.

Glutathione metabolism
- 2 Reduced glutathione + Hydrogen peroxide → Oxidized glutathione + 2 H2O in the cytosol. Glutathione peridoxase (EC 1.11.1.9), encoded by CL52_RS12040 [WP_043220873_1] or CL52_RS15495 [WP_043221643_1] or WP_052264520.1.

Terpenoid backbone biosynthesis
- Hydroxymethylglutaryl CoA → Acetoacetate + Acetyl-CoA in the cytosol. Hydroxymethylglutaryl-CoA lyase (EC 4.1.3.4), encoded by CL52_RS04840 [WP_043222952_1].

Channel-type facilitator
- Potassium [cytosol] + H+ [extracellular space] → H+ [cytosol] + Potassium [extracellular space]. Potassium transport out via proton antiport, encoded by CL52_RS12800 [WP_041104462_1] or CL52_RS12795 [WP_043221062_1] or CL52_RS12810 [WP_043221067_1] or CL52_RS12815 [WP_043221069_1] or CL52_RS12820 [WP_043221071_1].

Anaplerotic Pathway
- Menaquinol 8 + 2 Pyruvate + Dihydrolipoyl carrier protein LarG ⇌ 2 D-Lactate + Menaquinone 8 + Lipoyl carrier protein LarG in the cytosol. Lactate dehydrogenase, no gene assigned.

Starch and sucrose metabolism
- H2O + Maltose → 2 D-Glucose in the cytosol. Alpha glucosidase (EC 3.2.1.20), encoded by CL52_RS16485 [WP_043221866_1].

Polyprenyl Metabolism
- 2-C-methyl-D-erythritol 2,4-cyclodiphosphate + H+ → 1-hydroxy-2-methyl-2-(E)-butenyl 4-diphosphate + H2O in the cytosol. 2C-methyl-D-erythritol 2,4 cyclodiphosphate dehydratase, encoded by ispG [WP_041107167_1].

1 2 Propanediol Catabolism
- CoA + NAD+ + Propanal ⇌ H+ + NADH + Propanoyl-CoA in the cytosol. Methylmalonate-semialdehyde dehydrogenase (propanol) (EC 1.2.1.87), no gene assigned.

Inositol Metabolism
- CoA + Malonate semialdehyde + NAD+ → Acetyl-CoA + CO2 + NADH in the cytosol. Methylmalonate-semialdehyde dehydrogenase (malonic semialdehyde) (EC 1.2.1.27), encoded by CL52_RS02240 [WP_043218187_1].

Propanoate metabolism
- CoA + NAD+ + (S)-Methylmalonate semialdehyde → CO2 + NADH + Propanoyl-CoA in the cytosol. (S)-Methylmalonate semialdehyde:NAD+ oxidoreductase (CoA-propanoylating) (EC 1.2.1.27), encoded by CL52_RS09885 [WP_041105529_1] or CL52_RS02240 [WP_043218187_1].

NAD Metabolism
- ATP + Deamino-NAD+ + L-Glutamine + H2O → AMP + L-Glutamate + H+ + NAD+ + Diphosphate in the cytosol. Nicotinate-mononucleotide adenylyltransferase (EC 6.3.5.1), encoded by nadE [WP_043219673_1].

Nicotinate and nicotinamide metabolism
- H+ + Nicotinate + 5-Phospho-alpha-D-ribose 1-diphosphate → Nicotinate D-ribonucleotide + Diphosphate in the cytosol. NAPRTase (EC 2.4.2.11), encoded by CL52_RS03220 [WP_043218475_1].

Other
- H+ + Ammonia ⇌ Ammonium in the cytosol. Ammomnium proton dissociation, spontaneous (no gene).

Biomass and maintenance functions
- ATP + H2O → ADP + H+ + Phosphate in the cytosol. Nucleoside-triphosphatase (ATP) (EC 3.6.4.9), encoded by ftsH [WP_043218495_1] or dnaK [WP_043218742_1] or rsgA [WP_043222180_1].
- ATP + H2O → ADP + H+ + Phosphate in the cytosol. ATP maintenance requirement (EC 3.6.1.15, 3.6.1.3, 3.6.1.5), spontaneous (no gene).

Membrane bioenergetics
- 2 H+ [cytosol] + Nitrate [cytosol] + Menaquinol 7 [cytosol] → H2O [cytosol] + Nitrite [cytosol] + 2 H+ [extracellular space] + Menaquinone 7 [cytosol]. Nitrate reductase, encoded by CL52_RS06130 [WP_043219125_1] and WP_082041986.1.

Aromatic Acid Breakdown
- Phenylacetic acid [extracellular space] ⇌ Phenylacetic acid [periplasm]. Phenylacetic acid transport via outer membrane porin, encoded by CL52_RS03790 [WP_043218605_1].

Gluconeogenesis
- H+ + Pyruvate + Lipoamide → CO2 + S-Acetyldihydrolipoamide in the cytosol. Pyruvate dehydrogenase (lipoamide) (EC 1.2.4.1), encoded by aceE [WP_043222256_1].
- CoA + S-Acetyldihydrolipoamide ⇌ Acetyl-CoA + Dihydrolipoamide in the cytosol. Pyruvate dehydrogenase (dihydrolipoamide) reversible (EC 2.3.1.12), encoded by aceF [WP_043222258_1].

Homogentisate Pathway
- O2 + L-Phenylalanine + Tetrahydrobiopterin → H2O + L-Tyrosine + 6,7-Dihydrobiopterin in the cytosol. L-Phenylalanine,tetrahydrobiopterin:oxygen oxidoreductase (4-hydroxylating) Phenylalanine, tyrosine and tryptophan biosynthesis EC:1.14.16.1, encoded by phhA [WP_043221932_1].

Respiration
- ATP + Diphosphate → ADP + Inorganic triphosphate in the cytosol. Polyphosphate kinase, encoded by ppk1 [WP_043218268_1] or CL52_RS05770 [WP_043219059_1].
- ATP + Phosphate → ADP + Diphosphate in the cytosol. Polyphosphate kinase, encoded by CL52_RS05770 [WP_043219059_1].

Nucleotides
- ATP + H+ + Sulfate → Adenosine 5'-phosphosulfate + Diphosphate in the cytosol. Sulfate adenylyltransferase (EC 2.7.7.4), encoded by cysN [WP_043221703_1] and cysD [WP_043221705_1].

SUCC transport
- ATP [cytosol] + H2O [cytosol] + Succinate [extracellular space] → ADP [cytosol] + H+ [cytosol] + Phosphate [cytosol] + Succinate [cytosol]. Succinate transport via ABC system, encoded by CL52_RS09230 [WP_043220069_1].

SUC transport
- ATP [cytosol] + H2O [cytosol] + Sucrose [extracellular space] → ADP [cytosol] + H+ [cytosol] + Phosphate [cytosol] + Sucrose [cytosol]. Sucrose transport in via ABC transport, no gene assigned.

Phosphate and sulfur
- 4 H+ + 3 NADPH + Sulfite → 3 H2O + Hydrogen sulfide + 3 NADP+ in the cytosol. Sulfite reductase  NADPH2 (EC 1.8.1.2), encoded by CL52_RS15455 [WP_043221635_1].

Lipopolysaccharide biosynthesis
- DTDP-L-rhamnose + NADP+ ⇌ DTDP-4-dehydro-6-deoxy-L-mannose + H+ + NADPH in the cytosol. DTDP-4-dehydrorhamnose reductase (EC 1.1.1.133), encoded by rfbD [WP_043218795_1].

Cofactor and Prosthetic Group Metabolism
- Hydrogen peroxide + Reduced thioredoxin → 2 H2O + Oxidized thioredoxin in the cytosol. Hydrogen peroxide reductase (thioredoxin) (EC 1.11.1.16), encoded by (CL52_RS13530 [WP_041109217_1] and trxA [WP_043218273_1]) or (CL52_RS13530 [WP_041109217_1] and CL52_RS13755 [WP_043221296_1]) or (CL52_RS13530 [WP_041109217_1] and trxA [WP_043222032_1]).

Tryptophan metabolism
- 2-Oxoglutarate + L-Tryptophan ⇌ L-Glutamate + Indolepyruvate in the cytosol. Tryptophan transaminase (EC 2.6.1.27), encoded by CL52_RS12355 [WP_043220949_1].

UREA CYCLE
- 2 H+ + H2O + Urea → CO2 + 2 Ammonium in the cytosol. Urease (EC 3.5.1.5), encoded by ureA [WP_043222101_1] and CL52_RS17650 [WP_043222103_1] and ureC [WP_043222104_1].